Chorismate biosynthesis

Organism: Brachypodium distachyon
Source: Plant Reactome R-BDI-1119430; GO: chorismate biosynthetic process (GO:0009423)

Inferred computationally, by protein orthology, from the curated rice pathway; names of forms and residue numbers follow that pathway's proteins.

Part of: Amino acid biosynthesis

Steps, following the curated links (steps without a link are placed after those that make their inputs):

(1) 2-dehydro-3-deoxyphosphoheptonate aldolase
Equation: D-erythrose-4-phosphate + H2O + PEP => 3-deoxy-D-arabino-heptulosonate-7-phosphate + Pi
Compartment: plastid stroma
Catalyst: 3-deoxy-7-phosphoheptulonate synthase, 3-deoxy-7-phosphoheptulonate synthase activity (EC 2.5.1.54)
Where:
  PEP = phosphonatoenolpyruvate
  3-deoxy-D-arabino-heptulosonate-7-phosphate = 7-phospho-2-dehydro-3-deoxy-D-arabino-heptonic acid
  3-deoxy-7-phosphoheptulonate synthase = any of LOC100824118, LOC100826259, LOC100821423, LOC100823133
Followed by: step 2

(2) 3-dehydroquinate synthase
Equation: 3-deoxy-D-arabino-heptulosonate-7-phosphate => 3DHQ + Pi
Compartment: plastid stroma
Catalyst: Homologues of 3-dehydroquinate synthase (LOC_OS09G36800.1), 3-dehydroquinate synthase activity (EC 4.2.3.4)
Where:
  3DHQ = 3-dehydroquinate
  Homologues of 3-dehydroquinate synthase (LOC_OS09G36800.1) = any of LOC100834750, LOC100834447
Followed by: step 3

(3) 3-dehydroquinate dehydratase
Equation: 3DHQ => 3-dehydro-shikimate + H2O
Compartment: plastid stroma
Catalyst: LOC100842743, 3-dehydroquinate dehydratase activity (EC 4.2.1.10)
Where:
  3-dehydro-shikimate = 3-dehydroshikimic acid
Followed by: step 4

(4) Shikimate 5-dehydrogenase
Equation: 3-dehydro-shikimate + NADPH => SKM + NADP+
Compartment: plastid stroma
Catalyst: LOC100842743, shikimate 3-dehydrogenase (NADP+) activity (EC 1.1.1.25)
Where:
  SKM = shikimic acid
Followed by: step 5

(5) shikimate-kinase
Equation: SKM + ATP => SKMP + ADP
Compartment: plastid stroma
Catalyst: Shikimate kinase, shikimate kinase activity (EC 2.7.1.71)
Where:
  SKMP = 3-phosphoshikimic acid
  Shikimate kinase = any of LOC100846674, LOC100827889, LOC100831349, LOC100828792, LOC100836535, LOC100823385

(6) Chorismate synthase
Equation: 5-enolpyruvyl-shikimate-3-phosphate + Pi => CRSM
Compartment: plastid stroma
Catalyst: LOC100832184, chorismate synthase activity (EC 4.2.3.5)
Where:
  5-enolpyruvyl-shikimate-3-phosphate = 5-O-(1-carboxyvinyl)-3-phosphoshikimic acid
  CRSM = chorismic acid

Participating genes (14): LOC100821423, LOC100823133, LOC100823385, LOC100824118, LOC100826259, LOC100827889, LOC100828792, LOC100831349, LOC100832184, LOC100834447, LOC100834750, LOC100836535, LOC100842743, LOC100846674